Organism: Mucilaginibacter pedocola. Proteins placed by automatic annotation (unreviewed entries).

Sub-pathway: D-glyceraldehyde 3-phosphate and glycerone phosphate from D-glucose
Step 2 of 4: glucose-6-phosphate isomerase (EC 5.3.1.9). Genes: pgi (BC343_14065, A0A1S9P8J3)
  alpha-D-glucose 6-phosphate = beta-D-fructose 6-phosphate [RHEA:11816]
Step 3 of 4: 6-phosphofructokinase (EC 2.7.1.11). Genes: pfkA (BC343_25175, A0A1S9PH92), pfkA (BC343_20710, A0A1S9PKA3)
  beta-D-fructose 6-phosphate + ATP = beta-D-fructose 1,6-bisphosphate + ADP + H(+) [RHEA:16109]
Step 4 of 4: fructose-bisphosphate aldolase (EC 4.1.2.13). Genes: BC343_18210 (A0A1S9P7H1)
  beta-D-fructose 1,6-bisphosphate = D-glyceraldehyde 3-phosphate + dihydroxyacetone phosphate [RHEA:14729]

Sub-pathway: D-glyceraldehyde 3-phosphate from glycerone phosphate
Step 1 of 1: triose-phosphate isomerase (EC 5.3.1.1). Genes: tpiA (BC343_05855, A0A1S9PGK8)
  D-glyceraldehyde 3-phosphate = dihydroxyacetone phosphate [RHEA:18585]

Sub-pathway: pyruvate from D-glyceraldehyde 3-phosphate
Step 2 of 5: phosphoglycerate kinase (EC 2.7.2.3). Genes: pgk (BC343_10370, A0A1S9PAP9)
  (2R)-3-phosphoglycerate + ATP = (2R)-3-phospho-glyceroyl phosphate + ADP [RHEA:14801]
Step 3 of 5: phosphoglycerate mutase (2,3-diphosphoglycerate-dependent) (EC 5.4.2.11); phosphoglycerate mutase (2,3-diphosphoglycerate-independent) (EC 5.4.2.12). Genes: gpmI (BC343_28670, A0A1S9PEA6), gpmA (BC343_02900, A0A1S9PMY1)
  (2R)-2-phosphoglycerate = (2R)-3-phosphoglycerate [RHEA:15901]
Step 4 of 5: phosphopyruvate hydratase (EC 4.2.1.11). Genes: eno (BC343_10990, A0A1S9PC62), eno (BC343_02515, A0A1S9PLW5)
  (2R)-2-phosphoglycerate = phosphoenolpyruvate + H2O [RHEA:10164]
Step 5 of 5: pyruvate kinase (EC 2.7.1.40). Genes: BC343_07890 (A0A1S9PCB5)
  pyruvate + ATP = phosphoenolpyruvate + ADP + H(+) [RHEA:18157]

Pathway: glycolysis (carbohydrate degradation) in Mucilaginibacter pedocola.
